A KEGG organism pathway
Organism: Virgibacillus halodenitrificans (Prokaryotes > Bacteria > Bacilli > Virgibacillus)
Derived from the reference map by orthology, which does not show that the pathway is active here.

## Reactions
- 4-Methylcatechol => 2-Hydroxy-5-methyl-cis,cis-muconic semialdehyde. 4-Methylcatechol + Oxygen <=> 2-Hydroxy-5-methyl-cis,cis-muconic semialdehyde (R05295, EC 1.13.11.2). Catalysed by catechol 2,3-dioxygenase: BME96_15375.
- 2,3-Dihydroxytoluene => 2-Hydroxy-6-keto-2,4-heptadienoate. 2,3-Dihydroxytoluene + Oxygen <=> 2-Hydroxy-6-keto-2,4-heptadienoate (R04089, EC 1.13.11.2). Catalysed by catechol 2,3-dioxygenase: BME96_15375.

The pathway described above: Xylene degradation - Virgibacillus halodenitrificans
KEGG pathway vhl00622
Class: Metabolism > Xenobiotics biodegradation and metabolism
